External stimuli response > symbiont > symbiosis signalling pathway > CCaMK-IPD3 kinase complex > component IPD3/CYCLOPS
Lonicera japonica, MapMan bin assignment (PLAZA 5.0)

Identifier: 26.10.1.5.2
Parent bin: External stimuli response > symbiont > symbiosis signalling pathway > CCaMK-IPD3 kinase complex

Genes assigned to this bin (1):
- Lj8C334G11
